Organism: Alkalicella caledoniensis LB2, genome GCF_014467015.1 (Clostridia); 2 of 8 orthologous groups of one pathway present.

- PdxB, 4-phosphoerythronate dehydrogenase (COG1052; EC 1.1.1.290): HYG86_RS03985 (WP_213167655.1, 317 aa), HYG86_RS10060 (WP_213165447.1, 304 aa)
  4-phospho-D-erythronate + NAD(+) = (R)-3-hydroxy-2-oxo-4-phosphooxybutanoate + NADH + H(+)
- dxs, Deoxyxylulose-5-phosphate synthase (COG1154; EC 2.2.1.7): HYG86_RS15970 (WP_213166558.1, 643 aa)
  D-glyceraldehyde 3-phosphate + pyruvate + H(+) = 1-deoxy-D-xylulose 5-phosphate + CO2
Not found in this genome: pdxA (COG1995), pdxJ (COG0854), pdxK (COG2240), pdxH (COG0259), SNZ1 (COG0214), SNZ2 (COG0311)

Pathway or system: Pyridoxal phosphate biosynthesis.
